Pathway: Lipopolysaccharide biosynthesis - Pasteurellaceae bacterium NI1060
KEGG pathway pban00540
Organism: Pasteurellaceae bacterium NI1060 (Prokaryotes > Bacteria > other Gammaproteobacteria > unclassified Pasteurellaceae)
Genes are placed on KEGG's reference pathway by orthology. The organism may not use every step.
Only part of this genome's gene assignments is listed here.
Class: Metabolism > Glycan biosynthesis and metabolism

Lipopolysaccharide (LPS) is the major component of the outer membrane of Gram-negative bacteria consisting of three domains: a hydrophobic anchor called lipid A, a non-repeating core oligosaccharide (OS) and a repetitive glycan polymer called O-antigen or O-polysaccharide (O-PS). The enzymes for the biosynthesis of lipid A are well conserved among Gram-negative bacterial species. The core OS connecting lipid A with O-antigen is divided into inner and outer parts. Five core types, K-12 and R1-R4, are identified in Escherichia coli, with the common inner part composed of Kdo (ketodeoxyoctulosonic acid) and Hep (heptose) residues and the outer part made of various sugar residues. O-antigen is the most variable part used for serotyping of pathogenic Escherichia coli, where about 170 types are known. All three domains are involved in toxicity, pathogenicity, antimicrobial resistance and other activities.

## KDO2-lipid A biosynthesis, Raetz pathway, LpxL-LpxM type (module M00060, complete in this genome)
1. UDP-N-acetyl-alpha-D-glucosamine => UDP-3-O-(3-hydroxytetradecanoyl)-N-acetylglucosamine. (3R)-3-Hydroxytetradecanoyl-[acyl-carrier protein] + UDP-N-acetyl-alpha-D-glucosamine <=> Acyl-carrier protein + UDP-3-O-(3-hydroxytetradecanoyl)-N-acetylglucosamine (R04567, EC 2.3.1.129). Catalysed by UDP-N-acetylglucosamine acyltransferase: AC062_0688.
2. UDP-3-O-(3-hydroxytetradecanoyl)-N-acetylglucosamine => UDP-3-O-(3-hydroxytetradecanoyl)-D-glucosamine. UDP-3-O-(3-hydroxytetradecanoyl)-N-acetylglucosamine + H2O <=> UDP-3-O-(3-hydroxytetradecanoyl)-D-glucosamine + Acetate (R04587, EC 3.5.1.108). Catalysed by UDP-3-O-[3-hydroxymyristoyl] N-acetylglucosamine deacetylase: AC062_1870.
3. UDP-3-O-(3-hydroxytetradecanoyl)-D-glucosamine => UDP-2,3-bis(3-hydroxytetradecanoyl)glucosamine. UDP-3-O-(3-hydroxytetradecanoyl)-D-glucosamine + (3R)-3-Hydroxytetradecanoyl-[acyl-carrier protein] <=> UDP-2,3-bis(3-hydroxytetradecanoyl)glucosamine + Acyl-carrier protein (R04550, EC 2.3.1.191). Catalysed by UDP-3-O-[3-hydroxymyristoyl] glucosamine N-acyltransferase: AC062_0690.
4. UDP-2,3-bis(3-hydroxytetradecanoyl)glucosamine => Lipid X. UDP-2,3-bis(3-hydroxytetradecanoyl)glucosamine + H2O <=> UMP + Lipid X (R04549, EC 3.6.1.54). Catalysed by UDP-2,3-diacylglucosamine hydrolase: AC062_0803.
5. UDP-2,3-bis(3-hydroxytetradecanoyl)glucosamine + Lipid X => Lipid A disaccharide. UDP-2,3-bis(3-hydroxytetradecanoyl)glucosamine + Lipid X <=> UDP + Lipid A disaccharide (R04606, EC 2.4.1.182). Catalysed by lipid-A-disaccharide synthase: AC062_0687.
6. Lipid A disaccharide => 2,3,2'3'-Tetrakis(3-hydroxytetradecanoyl)-D-glucosaminyl-1,6-beta-D-glucosamine 1,4'-bisphosphate. ATP + Lipid A disaccharide <=> ADP + 2,3,2'3'-Tetrakis(3-hydroxytetradecanoyl)-D-glucosaminyl-1,6-beta-D-glucosamine 1,4'-bisphosphate (R04657, EC 2.7.1.130). Catalysed by tetraacyldisaccharide 4'-kinase: AC062_0171.
7. 2,3,2'3'-Tetrakis(3-hydroxytetradecanoyl)-D-glucosaminyl-1,6-beta-D-glucosamine 1,4'-bisphosphate => 3-Deoxy-D-manno-octulosonyl-lipid IV(A). 2,3,2'3'-Tetrakis(3-hydroxytetradecanoyl)-D-glucosaminyl-1,6-beta-D-glucosamine 1,4'-bisphosphate + CMP-3-deoxy-D-manno-octulosonate <=> 3-Deoxy-D-manno-octulosonyl-lipid IV(A) + CMP (R04658, EC 2.4.99.12). Catalysed by 3-deoxy-D-manno-octulosonic-acid transferase: AC062_1203.
8. 3-Deoxy-D-manno-octulosonyl-lipid IV(A) => KDO2-lipid IVA. 3-Deoxy-D-manno-octulosonyl-lipid IV(A) + CMP-3-deoxy-D-manno-octulosonate <=> KDO2-lipid IVA + CMP (R05074, EC 2.4.99.13). Catalysed by 3-deoxy-D-manno-octulosonic-acid transferase: AC062_1203.
9. KDO2-lipid IVA => Lauroyl-KDO2-lipid IV(A). Dodecanoyl-[acyl-carrier protein] + KDO2-lipid IVA <=> Lauroyl-KDO2-lipid IV(A) + Acyl-carrier protein (R05146, EC 2.3.1.241). Catalysed by Kdo2-lipid IVA lauroyltransferase/acyltransferase: AC062_1954.
10. Lauroyl-KDO2-lipid IV(A) => KDO2-lipid A. Tetradecanoyl-[acp] + Lauroyl-KDO2-lipid IV(A) <=> KDO2-lipid A + Acyl-carrier protein (R05075, EC 2.3.1.243). Catalysed by lauroyl-Kdo2-lipid IVA myristoyltransferase: AC062_0220.

## Further reactions
* 1-Dephospho-KDO2-lipid A => 1-PEtN-KDO2-lipid A. Phosphatidylethanolamine + 1-Dephospho-KDO2-lipid A <=> Diacylglycerol + 1-PEtN-KDO2-lipid A (R12202, EC 2.7.8.43). Catalysed by lipid A ethanolaminephosphotransferase: AC062_1776.
* 3-Deoxy-D-manno-octulosonyl-lipid IV(A) => 4-O-Phospho-alpha-Kdo-(2->6)-lipid IVA. 3-Deoxy-D-manno-octulosonyl-lipid IV(A) + ATP <=> 4-O-Phospho-alpha-Kdo-(2->6)-lipid IVA + ADP (R09767, EC 2.7.1.166). Catalysed by 3-deoxy-D-manno-octulosonic acid kinase: AC062_1380.
* (9Z)-Hexadec-9-enoyl-KDO2-lipid IV(A) => Palmitoleoyl-myristoyl-KDO2-lipid A. Tetradecanoyl-[acp] + (9Z)-Hexadec-9-enoyl-KDO2-lipid IV(A) <=> Palmitoleoyl-myristoyl-KDO2-lipid A + Acyl-carrier protein (R12197, EC 2.3.1.243). Catalysed by lauroyl-Kdo2-lipid IVA myristoyltransferase: AC062_0220.
* KDO2-lipid A => KDO2-lipid A 1-(2-aminoethyl diphosphate). Phosphatidylethanolamine + KDO2-lipid A <=> Diacylglycerol + KDO2-lipid A 1-(2-aminoethyl diphosphate) (R11555, EC 2.7.8.43). Catalysed by lipid A ethanolaminephosphotransferase: AC062_1776.
* KDO2-lipid A 1-(2-aminoethyl diphosphate) => KDO2-lipid A 1,4'-bis(2-aminoethyl diphosphate). Phosphatidylethanolamine + KDO2-lipid A 1-(2-aminoethyl diphosphate) <=> Diacylglycerol + KDO2-lipid A 1,4'-bis(2-aminoethyl diphosphate) (R11557, EC 2.7.8.43). Catalysed by lipid A ethanolaminephosphotransferase: AC062_1776.
* Octadecanoyl-[acyl-carrier protein] + H. pylori KDO2-lipid IVA <=> Stearoyl-KDO2-lipid IVA + Acyl-carrier protein (R12193, EC 2.3.1.-). Catalysed by Kdo2-lipid IVA lauroyltransferase/acyltransferase: AC062_1954.
* 3-Deoxy-D-manno-octulosonyl-lipid IV(A) + CMP-3-deoxy-D-manno-octulosonate <=> Di[3-deoxy-D-manno-octulosonyl]-lipid IV(A) + CMP (R06285, EC 2.4.99.13). Catalysed by 3-deoxy-D-manno-octulosonic-acid transferase: AC062_1203.

## Other genes on the map
* AC062_0941: lipopolysaccharide heptosyltransferase II [K02843; EC 2.4.99.24]
* AC062_1312: O-antigen ligase [K02847; EC 2.4.99.26]

## Modules complete in this genome
* KDO2-lipid A biosynthesis, Raetz pathway, LpxL-LpxM type (M00060)
